Pathway: Valine, leucine and isoleucine degradation - Legionella jordanis
KEGG pathway ljr00280
Organism: Legionella jordanis (Prokaryotes > Bacteria > other Gammaproteobacteria > Legionella)
Genes are placed on KEGG's reference pathway by orthology. The organism may not use every step.
Class: Metabolism > Amino acid metabolism

Leucine degradation, leucine => acetoacetate + acetyl-CoA (module M00036, complete in this genome):
1) L-Leucine <=> 4-Methyl-2-oxopentanoate. L-Leucine + 2-Oxoglutarate <=> 4-Methyl-2-oxopentanoate + L-Glutamate (R01090, EC 2.6.1.42). Catalysed by branched-chain amino acid aminotransferase: ilvE (NCTC11533_01548).
2) 4-Methyl-2-oxopentanoate + Enzyme N6-(lipoyl)lysine => [Dihydrolipoyllysine-residue (2-methylpropanoyl)transferase] S-(3-methylbutanoyl)dihydrolipoyllysine. 4-Methyl-2-oxopentanoate + Thiamin diphosphate <=> 3-Methyl-1-hydroxybutyl-ThPP + CO2 (R07601, EC 1.2.4.4). Catalysed by 2-oxoisovalerate dehydrogenase E1 component subunit alpha: pdhA (NCTC11533_01495); 2-oxoisovalerate dehydrogenase E1 component subunit beta: pdhB_1 (NCTC11533_01496); 2-oxoisovalerate dehydrogenase E1 component: pdhB_2 (NCTC11533_02551). Then: 3-Methyl-1-hydroxybutyl-ThPP + Enzyme N6-(lipoyl)lysine <=> [Dihydrolipoyllysine-residue (2-methylpropanoyl)transferase] S-(3-methylbutanoyl)dihydrolipoyllysine + Thiamin diphosphate (R07602, EC 1.2.4.4). Catalysed by 2-oxoisovalerate dehydrogenase E1 component subunit alpha: pdhA; 2-oxoisovalerate dehydrogenase E1 component subunit beta: pdhB_1; 2-oxoisovalerate dehydrogenase E1 component: pdhB_2.
3) [Dihydrolipoyllysine-residue (2-methylpropanoyl)transferase] S-(3-methylbutanoyl)dihydrolipoyllysine => 3-Methylbutanoyl-CoA + Enzyme N6-(dihydrolipoyl)lysine. 3-Methylbutanoyl-CoA + Enzyme N6-(dihydrolipoyl)lysine <=> CoA + [Dihydrolipoyllysine-residue (2-methylpropanoyl)transferase] S-(3-methylbutanoyl)dihydrolipoyllysine (R04097, EC 2.3.1.168). Catalysed by 2-oxoisovalerate dehydrogenase E2 component (dihydrolipoyl transacylase): odp2 (NCTC11533_01497).
4) Enzyme N6-(dihydrolipoyl)lysine => Enzyme N6-(lipoyl)lysine. Enzyme N6-(dihydrolipoyl)lysine + NAD+ <=> Enzyme N6-(lipoyl)lysine + NADH + H+ (R07618, EC 1.8.1.4). Catalysed by dihydrolipoyl dehydrogenase: lpdA (NCTC11533_01231).
5) From the product of step 3: 3-Methylbutanoyl-CoA => 3-Methylcrotonyl-CoA. 3-Methylbutanoyl-CoA + FAD <=> 3-Methylcrotonyl-CoA + FADH2 (R04095, EC 1.3.8.4). Catalysed by isovaleryl-CoA dehydrogenase: NCTC11533_00712.
6) 3-Methylcrotonyl-CoA => 3-Methylglutaconyl-CoA. ATP + 3-Methylcrotonyl-CoA + HCO3- <=> ADP + Orthophosphate + 3-Methylglutaconyl-CoA (R04138, EC 6.4.1.4). Catalysed by 3-methylcrotonyl-CoA carboxylase alpha subunit: accA1 (NCTC11533_00707); 3-methylcrotonyl-CoA carboxylase beta subunit: NCTC11533_00709.
7) 3-Methylglutaconyl-CoA <=> (S)-3-Hydroxy-3-methylglutaryl-CoA. (S)-3-Hydroxy-3-methylglutaryl-CoA <=> 3-Methylglutaconyl-CoA + H2O (R02085, EC 4.2.1.18). Catalysed by methylglutaconyl-CoA hydratase: echA8_1 (NCTC11533_00708).
8) (S)-3-Hydroxy-3-methylglutaryl-CoA => Acetoacetate. (S)-3-Hydroxy-3-methylglutaryl-CoA <=> Acetyl-CoA + Acetoacetate (R01360, EC 4.1.3.4). Catalysed by hydroxymethylglutaryl-CoA lyase: leuA (NCTC11533_00706).

Further reactions:
  L-Leucine <=> 4-Methyl-2-oxopentanoate. L-Leucine + H2O + NAD+ <=> 4-Methyl-2-oxopentanoate + Ammonia + NADH + H+ (R01088, EC 1.4.1.9). Catalysed by leucine dehydrogenase: gdhA (NCTC11533_01986).
  3-Methyl-2-oxobutanoic acid + Thiamin diphosphate => 2-Methyl-1-hydroxypropyl-ThPP. 3-Methyl-2-oxobutanoic acid + Thiamin diphosphate <=> 2-Methyl-1-hydroxypropyl-ThPP + CO2 (R07599, EC 1.2.4.4). Catalysed by 2-oxoisovalerate dehydrogenase E1 component subunit alpha: pdhA; 2-oxoisovalerate dehydrogenase E1 component subunit beta: pdhB_1; 2-oxoisovalerate dehydrogenase E1 component: pdhB_2.
  2-Methyl-1-hydroxypropyl-ThPP + Enzyme N6-(lipoyl)lysine <=> [Dihydrolipoyllysine-residue (2-methylpropanoyl)transferase] S-(2-methylpropanoyl)dihydrolipoyllysine + Thiamin diphosphate (R07600, EC 1.2.4.4). Catalysed by 2-oxoisovalerate dehydrogenase E1 component subunit alpha: pdhA; 2-oxoisovalerate dehydrogenase E1 component subunit beta: pdhB_1; 2-oxoisovalerate dehydrogenase E1 component: pdhB_2.
  (S)-3-Methyl-2-oxopentanoic acid + Thiamin diphosphate => 2-Methyl-1-hydroxybutyl-ThPP. (S)-3-Methyl-2-oxopentanoic acid + Thiamin diphosphate <=> 2-Methyl-1-hydroxybutyl-ThPP + CO2 (R07603, EC 1.2.4.4). Catalysed by 2-oxoisovalerate dehydrogenase E1 component subunit alpha: pdhA; 2-oxoisovalerate dehydrogenase E1 component subunit beta: pdhB_1; 2-oxoisovalerate dehydrogenase E1 component: pdhB_2.
  Enzyme N6-(lipoyl)lysine + 2-Methyl-1-hydroxybutyl-ThPP => [Dihydrolipoyllysine-residue (2-methylpropanoyl)transferase] S-(2-methylbutanoyl)dihydrolipoyllysine + Thiamin diphosphate. 2-Methyl-1-hydroxybutyl-ThPP + Enzyme N6-(lipoyl)lysine <=> [Dihydrolipoyllysine-residue (2-methylpropanoyl)transferase] S-(2-methylbutanoyl)dihydrolipoyllysine + Thiamin diphosphate (R07604, EC 1.2.4.4). Catalysed by 2-oxoisovalerate dehydrogenase E1 component subunit alpha: pdhA; 2-oxoisovalerate dehydrogenase E1 component subunit beta: pdhB_1; 2-oxoisovalerate dehydrogenase E1 component: pdhB_2.
  [Dihydrolipoyllysine-residue (2-methylpropanoyl)transferase] S-(2-methylbutanoyl)dihydrolipoyllysine => (S)-2-Methylbutanoyl-CoA + Enzyme N6-(dihydrolipoyl)lysine. (S)-2-Methylbutanoyl-CoA + Enzyme N6-(dihydrolipoyl)lysine <=> CoA + [Dihydrolipoyllysine-residue (2-methylpropanoyl)transferase] S-(2-methylbutanoyl)dihydrolipoyllysine (R03174, EC 2.3.1.168). Catalysed by 2-oxoisovalerate dehydrogenase E2 component (dihydrolipoyl transacylase): odp2.
  2-Methylbut-2-enoyl-CoA => (2S,3S)-3-Hydroxy-2-methylbutanoyl-CoA. (2S,3S)-3-Hydroxy-2-methylbutanoyl-CoA <=> 2-Methylbut-2-enoyl-CoA + H2O (R04204, EC 4.2.1.17). Catalysed by 3-hydroxyacyl-CoA dehydrogenase / enoyl-CoA hydratase / 3-hydroxybutyryl-CoA epimerase: yfcX (NCTC11533_01526).
  (2S,3S)-3-Hydroxy-2-methylbutanoyl-CoA <=> 2-Methylacetoacetyl-CoA. (2S,3S)-3-Hydroxy-2-methylbutanoyl-CoA + NAD+ <=> 2-Methylacetoacetyl-CoA + NADH + H+ (R04203, EC 1.1.1.35). Catalysed by 3-hydroxyacyl-CoA dehydrogenase / enoyl-CoA hydratase / 3-hydroxybutyryl-CoA epimerase: yfcX.
  2-Methylacetoacetyl-CoA => Propanoyl-CoA + Acetyl-CoA. Propanoyl-CoA + Acetyl-CoA <=> CoA + 2-Methylacetoacetyl-CoA (R00927, EC 2.3.1.16). Catalysed by acetyl-CoA acyltransferase: fadA (NCTC11533_01276).
  Acetyl-CoA <=> Acetoacetyl-CoA. 2 Acetyl-CoA <=> CoA + Acetoacetyl-CoA (R00238, EC 2.3.1.16, 2.3.1.9). Catalysed by acetyl-CoA C-acetyltransferase: paaJ (NCTC11533_00711), pcaF (NCTC11533_01527), fadI (NCTC11533_02135); acetyl-CoA acyltransferase: fadA.
  [Dihydrolipoyllysine-residue (2-methylpropanoyl)transferase] S-(2-methylpropanoyl)dihydrolipoyllysine => 2-Methylpropanoyl-CoA + Enzyme N6-(dihydrolipoyl)lysine. 2-Methylpropanoyl-CoA + Enzyme N6-(dihydrolipoyl)lysine <=> CoA + [Dihydrolipoyllysine-residue (2-methylpropanoyl)transferase] S-(2-methylpropanoyl)dihydrolipoyllysine (R02662, EC 2.3.1.168). Catalysed by 2-oxoisovalerate dehydrogenase E2 component (dihydrolipoyl transacylase): odp2.
  2-Methylprop-2-enoyl-CoA => (S)-3-Hydroxyisobutyryl-CoA. 2-Methylprop-2-enoyl-CoA + H2O <=> (S)-3-Hydroxyisobutyryl-CoA (R04224, EC 4.2.1.17). Catalysed by 3-hydroxyacyl-CoA dehydrogenase / enoyl-CoA hydratase / 3-hydroxybutyryl-CoA epimerase: yfcX.
  (S)-3-Hydroxyisobutyrate <=> (S)-Methylmalonate semialdehyde. (S)-3-Hydroxyisobutyrate + NAD+ <=> (S)-Methylmalonate semialdehyde + NADH + H+ (R05066, EC 1.1.1.31). Catalysed by 3-hydroxyisobutyrate dehydrogenase: Hgd (NCTC11533_00158).
  3-Methylcrotonyl-CoA <=> 3-Hydroxyisovaleryl-CoA. 3-Hydroxyisovaleryl-CoA <=> 3-Methylcrotonyl-CoA + H2O (R04137, EC 4.2.1.17). Catalysed by 3-hydroxyacyl-CoA dehydrogenase / enoyl-CoA hydratase / 3-hydroxybutyryl-CoA epimerase: yfcX.
  Acetoacetate => Acetoacetyl-CoA. ATP + Acetoacetate + CoA <=> AMP + Diphosphate + Acetoacetyl-CoA (R01357, EC 6.2.1.16). Catalysed by acetoacetyl-CoA synthetase: acsA (NCTC11533_00701).
  L-Valine <=> 3-Methyl-2-oxobutanoic acid. L-Valine + 2-Oxoglutarate <=> 3-Methyl-2-oxobutanoic acid + L-Glutamate (R01214, EC 2.6.1.42). Catalysed by branched-chain amino acid aminotransferase: ilvE.
  L-Valine <=> 3-Methyl-2-oxobutanoic acid. L-Valine + H2O + NAD+ <=> 3-Methyl-2-oxobutanoic acid + Ammonia + NADH + H+ (R01434, EC 1.4.1.9). Catalysed by leucine dehydrogenase: gdhA.
  2-Methyl-3-oxopropanoate => Propanoyl-CoA. 2-Methyl-3-oxopropanoate + CoA + NAD+ <=> Propanoyl-CoA + CO2 + NADH + H+ (R00922, EC 1.2.1.27). Catalysed by malonate-semialdehyde dehydrogenase (acetylating) / methylmalonate-semialdehyde dehydrogenase: mmsA (NCTC11533_00159).
  L-Isoleucine <=> (S)-3-Methyl-2-oxopentanoic acid. L-Isoleucine + 2-Oxoglutarate <=> (S)-3-Methyl-2-oxopentanoic acid + L-Glutamate (R02199, EC 2.6.1.42). Catalysed by branched-chain amino acid aminotransferase: ilvE.

Compounds on the reference map, across all species:
Acetyl-CoA; Thiamin diphosphate; Succinyl-CoA; Propanoyl-CoA; L-Leucine; 3-Methyl-2-oxobutanoic acid; Acetoacetate; L-Valine; 4-Methyl-2-oxopentanoate; Acetoacetyl-CoA; 2-Methyl-3-oxopropanoate; (S)-3-Hydroxy-3-methylglutaryl-CoA; L-Isoleucine; 2-Methylpropanoyl-CoA; (S)-3-Methyl-2-oxopentanoic acid; (S)-Methylmalonyl-CoA; (R)-3-Amino-2-methylpropanoate; (R)-Methylmalonyl-CoA; Methylmalonate; 3-Methylbutanoyl-CoA; 3-Methylcrotonyl-CoA; 3-Methylglutaconyl-CoA; L-3-Aminoisobutanoate; 2-Methylacetoacetyl-CoA; 2-Methylbut-2-enoyl-CoA; 2-Methylprop-2-enoyl-CoA; (2S,3S)-3-Hydroxy-2-methylbutanoyl-CoA; Branched chain fatty acid; 3-Hydroxyisovaleryl-CoA; (S)-3-Hydroxyisobutyryl-CoA; (S)-3-Hydroxyisobutyrate; (S)-Methylmalonate semialdehyde; Enzyme N6-(lipoyl)lysine; Enzyme N6-(dihydrolipoyl)lysine; 3-Methyl-1-hydroxybutyl-ThPP; [Dihydrolipoyllysine-residue (2-methylpropanoyl)transferase] S-(3-methylbutanoyl)dihydrolipoyllysine; 2-Methyl-1-hydroxypropyl-ThPP; [Dihydrolipoyllysine-residue (2-methylpropanoyl)transferase] S-(2-methylpropanoyl)dihydrolipoyllysine; 2-Methyl-1-hydroxybutyl-ThPP; [Dihydrolipoyllysine-residue (2-methylpropanoyl)transferase] S-(2-methylbutanoyl)dihydrolipoyllysine; (S)-2-Methylbutanoyl-CoA; 3-Hydroxyisovalerate

Modules complete in this genome:
  Leucine degradation, leucine => acetoacetate + acetyl-CoA (M00036)

Related pathways:
  Citrate cycle (TCA cycle); Pyrimidine metabolism; Valine, leucine and isoleucine biosynthesis; Propanoate metabolism; Terpenoid backbone biosynthesis
